thiazole component of thiamine diphosphate biosynthesis II in Candidatus Scatosoma pullistercoris
Subsystem of SRR22360832_bin.23 (ParkinsonLab/Chicken_microbiome), a genome-scale metabolic model of Candidatus Scatosoma pullistercoris. It holds 3 reactions and 1 gene.

1. 1-Deoxy-D-xylulose-5-phosphate pyruvate-lyase (carboxylating) (rxn03909_c0), EC 2.2.1.7, 4.1.3.37
   H+ + Pyruvate + Glyceraldehyde3-phosphate -> CO2 + 1-deoxy-D-xylulose5-phosphate  (cytosol)

2. RXN-9787 (rxn25837_c0), EC 2.8.1.7
   L-Cysteine + a [ThiI sulfur-carrier protein]-L-cysteine -> L-Alanine + a ThiI persulfide  (cytosol)
   Genes: k141_96110_4086_3040

3. RXN-9788 (rxn25838_c0), EC 2.8.1.7
   a ThiI persulfide + Adenylated-ThiS-Proteins + 2 Reducedferredoxin -> AMP + a [ThiI sulfur-carrier protein]-L-cysteine + C-terminal Gly-NH-CH(2)-C(O)SH residue + 2 Oxidizedferredoxin  (cytosol)
   Genes: k141_96110_4086_3040